Pathway: Monobactam biosynthesis - Paenibacillus protaetiae
KEGG pathway pprt00261
Organism: Paenibacillus protaetiae (Prokaryotes > Bacteria > Bacilli > Paenibacillus)
Projected from a reference pathway through KEGG orthologs, so not all of it need apply to this organism.
Class: Metabolism > Biosynthesis of other secondary metabolites

Monobactams are beta-lactam antibiotics containing a monocyclic beta-lactam nucleus, which is structurally different from penicillin and cephalosporin core structures with another fused ring. This diagram shows biosynthesis of nocardicin A, a naturally occurring monobactam, via the pentapeptide formed by condensation of L-4-hydroxyphenylglycine (L-pHPG), L-arginine and L-serine. Other naturally occurring monobactams are also shown but the biosynthetic pathway is not yet fully characterized. Sulfazecin and other 3-aminomonobactamic acid derivatives are derived from serine or threonine, and tabtoxinine-beta-lactam is a phytotoxin. Aztreonam, a synthetic monobactam originally isolated as SQ 26,180 from Chromobacterium violaceum, is the first clinically used monobactam.

Reactions
L-Aspartate => 4-Phospho-L-aspartate. ATP + L-Aspartate <=> ADP + 4-Phospho-L-aspartate (R00480, EC 2.7.2.4). Catalysed by aspartate kinase: dapG (ET464_03865), ET464_07425.
Sulfate => Adenylyl sulfate. ATP + Sulfate <=> Diphosphate + Adenylyl sulfate (R00529, EC 2.7.7.4). Catalysed by sulfate adenylyltransferase: sat (ET464_17295).
Pyruvate + L-Aspartate 4-semialdehyde => (2S,4S)-4-Hydroxy-2,3,4,5-tetrahydrodipicolinate. L-Aspartate 4-semialdehyde + Pyruvate <=> (2S,4S)-4-Hydroxy-2,3,4,5-tetrahydrodipicolinate + H2O (R10147, EC 4.3.3.7). Catalysed by 4-hydroxy-tetrahydrodipicolinate synthase: dapA (ET464_03870).
(2S,4S)-4-Hydroxy-2,3,4,5-tetrahydrodipicolinate => 2,3,4,5-Tetrahydrodipicolinate. 2,3,4,5-Tetrahydrodipicolinate + NAD+ + H2O <=> (2S,4S)-4-Hydroxy-2,3,4,5-tetrahydrodipicolinate + NADH + H+ (R04198, EC 1.17.1.8). Catalysed by 4-hydroxy-tetrahydrodipicolinate reductase: ET464_06745.
(2S,4S)-4-Hydroxy-2,3,4,5-tetrahydrodipicolinate => 2,3,4,5-Tetrahydrodipicolinate. 2,3,4,5-Tetrahydrodipicolinate + NADP+ + H2O <=> (2S,4S)-4-Hydroxy-2,3,4,5-tetrahydrodipicolinate + NADPH + H+ (R04199, EC 1.17.1.8). Catalysed by 4-hydroxy-tetrahydrodipicolinate reductase: ET464_06745.

Other genes on the map
asd (ET464_04575): aspartate-semialdehyde dehydrogenase [K00133; EC 1.2.1.11]
